Clusters of the STRING functional association network
Organism: Monodelphis domestica

LGI-ADAM interactions, and Disintegrin, conserved site: LGI2, F7EIQ0_MONDO, LGI1, LGI3, LGI4, ADAM23, F7DKL8_MONDO, ADAM11, ADAM7, ADAM28, ADAM22
LGI-ADAM interactions: LGI2, LGI1, LGI4, ADAM23, ADAM11, ADAM22
Interaction With Cumulus Cells And The Zona Pellucida: F7CYW1_MONDO, F7D0N0_MONDO, LOC100032991, ADAM18, ADAM20
Mixed, incl. EPM2A-interacting protein 1/ZBED8-like, and PITH domain: NHLRC1, ODR4, EPM2A, TXNL1, ENSMODP00000049100, EPM2AIP1
Mixed, incl. Protein of unknown function (DUF1115), and Zinc finger in transposases and transcription factors: F7CPV6_MONDO, RNF103, ZNF652, PRDM11, ZBTB47, RWDD2A
phosphatidylinositol-3,4,5-trisphosphate 3-phosphatase activity, and Ubiquitin specific protease, conserved site: USP7, HID1, F7BK86_MONDO, F7EQJ0_MONDO, USP5, F6SNZ3_MONDO, UVSSA, USP48, LOC100027993, SPRTN, USP40
Mixed, incl. Melanin biosynthetic process, and TNFs bind their physiological receptors: SLC45A4, PRSS53, ASIP, SLC24A5, EDAR, MITF, EDA, DCT, SERPINA11, KRT23, TYRP1, MLANA, CSDC2, F6ZTX8_MONDO, TPBG, LOC100019646, EDARADD, SLC45A2, TPCN2, EDA2R, MC1R, ENSMODP00000045003, SPRR4, TFE3, HIKESHI, ENSMODP00000051818, S100A3, EDRF1, ENSMODP00000056919, SELENOP, ENSMODP00000058120, MREG
Mixed, incl. Melanin biosynthetic process, and Late cornified envelope protein: SLC45A4, ASIP, SLC24A5, EDAR, MITF, EDA, DCT, SERPINA11, TYRP1, MLANA, F6ZTX8_MONDO, EDARADD, SLC45A2, TPCN2, EDA2R, MC1R, ENSMODP00000045003, SPRR4, TFE3, ENSMODP00000051818, S100A3, ENSMODP00000056919, ENSMODP00000058120
Melanin biosynthetic process, and MITF/TFEB/TFEC/TFE3 N-terminus: ASIP, SLC24A5, MITF, DCT, SERPINA11, TYRP1, MLANA, SLC45A2, TPCN2, MC1R, TFE3
Melanin biosynthetic process: SLC24A5, DCT, TYRP1, MLANA, SLC45A2
Mixed, incl. Ubiquitin carboxyl-terminal hydrolase, C-terminal, and phosphatidylinositol-3,4,5-trisphosphate 3-phosphatase activity: USP7, F7EQJ0_MONDO, F6SNZ3_MONDO, UVSSA, USP40
Late cornified envelope protein, and S-100: ENSMODP00000045003, SPRR4, ENSMODP00000051818, S100A3, ENSMODP00000056919, ENSMODP00000058120
Mixed, incl. Selenoprotein P, and Minus-end-directed organelle transport along microtubule: KRT23, TPBG, LOC100019646, SELENOP, MREG
Mostly uncharacterized, incl. NPAS4 regulates expression of target genes, and G protein-coupled receptor 3/6/12 orphan: TMEM150B, RBM43, LRRC61, GPR31, BBOF1, CALN1, OR11L1, IQSEC2, LOXL1, BLK, TLCD5, TMPRSS5, TNIK, CCDC78, NCOA7, CLVS2, F6QVV0_MONDO, GPR6, LENG9, RBMS3, F7F3K5_MONDO, FOXQ1, INSYN1, TMCO5A, GPR3, C4H1orf127, IQSEC1, APOBR, HRH1, ENSMODP00000051908, ZC3H12D
Mixed, incl. NPAS4 regulates expression of target genes, and Domain of unknown function (DUF4589): RBM43, BBOF1, CALN1, OR11L1, IQSEC2, LOXL1, TLCD5, TNIK, CCDC78, F6QVV0_MONDO, LENG9, RBMS3, F7F3K5_MONDO, INSYN1, C4H1orf127, ENSMODP00000051908, ZC3H12D
Mixed, incl. IQ motif and SEC7 domain-containing protein, PH domain, and Domain of unknown function (DUF4589): BBOF1, CALN1, OR11L1, IQSEC2, LOXL1, TLCD5, TNIK, CCDC78, F6QVV0_MONDO, RBMS3, INSYN1, ENSMODP00000051908
Mixed, incl. Domain of unknown function (DUF4589), and IQ motif and SEC7 domain-containing protein, PH domain: CALN1, F6QVV0_MONDO, RBMS3, INSYN1, ENSMODP00000051908
Mixed, incl. ZAP, helix turn helix N-terminal domain, and Rege-1, UBA-like domain: RBM43, LENG9, F7F3K5_MONDO, C4H1orf127, ZC3H12D
Mixed, incl. G protein-coupled receptor 3/6/12 orphan, and TMCO5 family: TMEM150B, LRRC61, GPR31, BLK, TMPRSS5, NCOA7, CLVS2, GPR6, FOXQ1, TMCO5A, GPR3, IQSEC1, APOBR, HRH1
Mixed, incl. VLDL clearance, and G protein-coupled receptor 3/6/12 orphan: GPR31, FOXQ1, GPR3, APOBR, HRH1
Mixed, incl. G protein-coupled receptor 3/6/12 orphan, and Negative regulation of mast cell proliferation: TMEM150B, LRRC61, BLK, CLVS2, GPR6
Mostly uncharacterized, incl. FERM domain-containing protein 4A/B, and Very large inducible GTPASE (VLIG)-type guanine nucleotide-binding (G) domain: ATPAF1, LOC100019688, FRMD4B, PIK3AP1, MDFIC, LOC100022960, FRMD4A, LRMP, LOC100021749, LOC100031017, LOC100030998, NET1, K7E3R2_MONDO, ATPAF2, LOC100028505, ENSMODP00000045000, TMEM150A, TOX2, LOC100021720, SH3BGRL, MKI67, ENSMODP00000053417, RNF144B, DAPP1
Mixed, incl. FERM domain-containing protein 4A/B, and Proton-transporting ATP synthase complex assembly: ATPAF1, FRMD4B, PIK3AP1, MDFIC, FRMD4A, LRMP, K7E3R2_MONDO, ATPAF2, TMEM150A, TOX2, SH3BGRL, MKI67, RNF144B, DAPP1
Mixed, incl. Proton-transporting ATP synthase complex assembly, and DBB domain: ATPAF1, PIK3AP1, LRMP, K7E3R2_MONDO, ATPAF2, TOX2, MKI67, DAPP1
Mixed, incl. FERM domain-containing protein 4A/B, and SH3-binding, glutamic acid-rich protein: FRMD4B, MDFIC, FRMD4A, TMEM150A, SH3BGRL, RNF144B
Mixed, incl. Very large inducible GTPASE (VLIG)-type guanine nucleotide-binding (G) domain, and Net1, PH domain: LOC100019688, LOC100022960, LOC100021749, LOC100031017, LOC100030998, NET1, LOC100028505, ENSMODP00000045000, LOC100021720, ENSMODP00000053417
Very large inducible GTPASE (VLIG)-type guanine nucleotide-binding (G) domain, and Net1, PH domain: LOC100031017, LOC100030998, NET1, LOC100028505, ENSMODP00000053417
Mixed, incl. NAD+ ADP-ribosyltransferase activity, and Cobalamin (Cbl, vitamin B12) transport and metabolism: MMAA, TMEM65, MTRR, MTBP, PARG, HPF1, MMADHC, LOC100033297, MMAB, GDAP2, F7E6Z0_MONDO, ABCD4, F7CCQ3_MONDO, PARP2, PARP4, CUBN, FREM2, PARP3, F6T0E2_MONDO, AMN, LRWD1, PARP12, F6TWC3_MONDO, FREM1, MVP, VWA5B1, ADPRHL2, DTX3L, PARP14, PARP11, LMBRD1, MMUT, CBLIF, NPNT, IGFBP7, FRAS1, IGSF3, NHLH2, TCN2, LRATD2, TICRR, PARP9, C1H14orf79, EPSTI1, ENSMODP00000042526, MACROD2, MMACHC, LOC103098266, ENSMODP00000047497, LOC100030199, CD320, LAD1, OARD1, ENSMODP00000054625, LOC103103755, MCEE, PARP16, FAM162A, KHNYN, CDCP2
Mixed, incl. NAD+ ADP-ribosyltransferase activity, and Protein de-ADP-ribosylation: TMEM65, MTBP, PARG, HPF1, GDAP2, F7E6Z0_MONDO, PARP2, PARP4, PARP3, F6T0E2_MONDO, LRWD1, PARP12, F6TWC3_MONDO, MVP, VWA5B1, ADPRHL2, DTX3L, PARP14, PARP11, IGSF3, NHLH2, LRATD2, TICRR, PARP9, C1H14orf79, EPSTI1, ENSMODP00000042526, MACROD2, LOC103098266, ENSMODP00000047497, LOC100030199, OARD1, ENSMODP00000054625, PARP16, FAM162A, KHNYN
Mixed, incl. Protein ADP-ribosylation, and Protein de-ADP-ribosylation: TMEM65, PARG, HPF1, GDAP2, F7E6Z0_MONDO, PARP2, PARP4, PARP3, PARP12, F6TWC3_MONDO, MVP, ADPRHL2, DTX3L, PARP14, PARP11, IGSF3, NHLH2, PARP9, EPSTI1, MACROD2, LOC103098266, PARP16, FAM162A, KHNYN
Mixed, incl. Poly(ADP-ribose) polymerase, catalytic domain, and poly(ADP-ribose) glycohydrolase activity: TMEM65, PARG, HPF1, F7E6Z0_MONDO, PARP2, PARP4, PARP3, PARP12, F6TWC3_MONDO, MVP, ADPRHL2, DTX3L, PARP14, PARP11, PARP9, EPSTI1, PARP16, FAM162A, KHNYN
Mixed, incl. Poly(ADP-ribose) polymerase, regulatory domain, and poly(ADP-ribose) glycohydrolase activity: PARG, HPF1, F7E6Z0_MONDO, PARP2, PARP4, PARP3, MVP, ADPRHL2, PARP11, PARP16
poly(ADP-ribose) glycohydrolase activity, and WGR domain: PARG, HPF1, PARP2, PARP3, ADPRHL2
Appr-1-p processing enzyme, and Deltex family: PARP12, DTX3L, PARP14, PARP9, EPSTI1
Mixed, incl. Ubiquitin-like domain, and PHF7/G2E3, ePHD domain: PHF7, USP4, USP15, USP19, ENSMODP00000050978, RNF123, UBAC1, USP11
Mixed, incl. Lacrimal gland development, and Helix-loop-helix protein TAL-like: GDAP2, IGSF3, NHLH2, MACROD2, LOC103098266
Mixed, incl. Aftiphilin-like, and Protein LRATD1/ LRATD2: MTBP, F6T0E2_MONDO, LRWD1, VWA5B1, LRATD2, TICRR, C1H14orf79
Cobalamin (Cbl, vitamin B12) transport and metabolism, and CSPG repeat: MMAA, MTRR, MMADHC, LOC100033297, MMAB, ABCD4, F7CCQ3_MONDO, CUBN, FREM2, AMN, FREM1, LMBRD1, MMUT, CBLIF, NPNT, IGFBP7, FRAS1, TCN2, MMACHC, CD320, LAD1, LOC103103755, MCEE, CDCP2
Cobalamin binding, and Cobalamin metabolic process: MMAA, MMADHC, MMAB, ABCD4, CUBN, AMN, LMBRD1, MMUT, CBLIF, TCN2, MMACHC, CD320, MCEE, CDCP2
Cobalamin (Cbl) metabolism: MMAA, MMADHC, MMAB, MMUT, MMACHC, MCEE
